Alternate Carbon Metabolism in Pseudomonas fuscovaginae LMG 2158
Subsystem of EMBL GEMs Pseudomonas fuscovaginae LMG 2158, a genome-scale metabolic model of Pseudomonas fuscovaginae LMG 2158. It holds 101 reactions and 97 genes.
The model file names no subsystems; reactions are grouped by the subsystem or pathway that their identifiers have in BiGG, VMH, KEGG or MetaCyc, so a group may be only a fragment of its pathway.

reaction | equation | compartment | EC | gene rule | PMID
2hh24dd hydratase | H2O + 2-Hydroxyhepta-2-4-dienedioate => 2,4-Dihydroxyhept-2-enedioate | cytosol | - | hpaH | -
2,4-dihydroxyhept-2-ene-1,7-dioic acid aldolase | 2,4-Dihydroxyhept-2-enedioate => Pyruvate + Succinic semialdehyde | cytosol | 4.1.2.52 | WP_029530710.1 or (WP_010452173.1 and WP_029530710.1) | -
2-dehydro-3-deoxy-6-phosphogalactonate aldolase | 2-Dehydro-3-deoxy-D-galactonate 6-phosphate <=> Glyceraldehyde 3-phosphate + Pyruvate | cytosol | 4.1.2.55 | WP_019361419.1 | -
Methylisocitrate lyase | Methylisocitrate <=> Pyruvate + Succinate | cytosol | 4.1.3.30 | BLU37_RS18085 or WP_010448965.1 or WP_019362229.1 | -
3-oxoacid CoA-transferase (Succinyl-CoA: 3-methylbutanoate) | Succinyl-CoA + 3-Methylbutanoic acid <=> Succinate + Isovaleryl-CoA | cytosol | - | WP_081354280.1 | -
4-methyl-2-oxopentaoate dehydrogenase (ferredoxin) | 4-Methyl-2-oxopentanoate + CoA + Ferredoxin (oxidized form 4:2) <=> CO2 + H+ + Isovaleryl-CoA + Ferredoxin (reduced form 4:2) | cytosol | - | - | -
Propanoyl-CoA: succinate CoA-transferase | Propanoyl-CoA + Succinate => Propionate (n-C3:0) + Succinyl-CoA | cytosol | 2.8.3.1 | WP_010448718.1 | -
Acetate-CoA ligase (ADP-forming) | ATP + CoA + Propionate (n-C3:0) => ADP + Phosphate + Propanoyl-CoA | cytosol | 6.2.1.13 | WP_081354602.1 | -
2-methylcitrate synthase | H2O + Oxaloacetate + Propanoyl-CoA => 2-Methylcitrate + CoA + H+ | cytosol | 2.3.3.5 | prpC | -
2-methylcitrate dehydratase | 2-Methylcitrate => Cis-2-Methylaconitate + H2O | cytosol | 4.2.1.79 | - | -
2-methylisocitrate dehydratase | Cis-2-Methylaconitate + H2O <=> Methylisocitrate | cytosol | 4.2.1.99 | WP_081354405.1 | -
3-hydroxycinnamate hydroxylase | 3-hydroxycinnamic acid + H+ + NADH + O2 => 2,3-dihydroxicinnamic acid + H2O + NAD+ | cytosol | 1.14.13.127 | WP_010451052.1 | -
2,3-dihydroxycinnamate 1,2-dioxygenase | 2,3-dihydroxicinnamic acid + O2 => H+ + 2-hydroxy-6-ketononatrienedioate | cytosol | 1.13.11.16 | - | -
2-hydroxy-6-ketononotrienedioate hydrolase | H2O + 2-hydroxy-6-ketononatrienedioate => Fumarate + H+ + 2-Oxopent-4-enoate | cytosol | 3.7.1.14 | WP_010447099.1 or WP_019362472.1 | -
2-oxopent-4-enoate hydratase | H2O + 2-Oxopent-4-enoate => 4-Hydroxy-2-oxopentanoate | cytosol | 4.2.1.80 | hpaH or WP_019362338.1 | -
4-hydroxy-2-oxopentanoate aldolase | 4-Hydroxy-2-oxopentanoate => Acetaldehyde + Pyruvate | cytosol | 4.1.3.39 | WP_019362588.1 | -
Aldehyde dehydrogenase (acetaldehyde, NAD) | Acetaldehyde + H2O + NAD+ => Acetate + 2 H+ + NADH | cytosol | 1.2.1.5 | exaC or WP_010452214.1 or WP_019362349.1 or WP_019362891.1 or WP_029530327.1 or WP_081354653.1 | -
3-(3-hydroxy-phenyl)propionate hydroxylase | 3-(3-hydroxy-phenyl)propionate + H+ + NADH + O2 => 3-(2,3-Dihydroxyphenyl)propanoate + H2O + NAD+ | cytosol | 1.14.13.127 | WP_010451052.1 | -
2,3-dihydroxypheylpropionate 1,2-dioxygenase | 3-(2,3-Dihydroxyphenyl)propanoate + O2 => H+ + 2-Hydroxy-6-oxonona-2,4-diene-1,9-dioate | cytosol | 1.13.11.16 | - | -
2-hydroxy-6-ketonona-2,4-dienedioic acid hydrolase | H2O + 2-Hydroxy-6-oxonona-2,4-diene-1,9-dioate => H+ + 2-Oxopent-4-enoate + Succinate | cytosol | 3.7.1.14 | WP_010447099.1 or WP_019362472.1 | -
5-dehydro-D-gluconate reductase | 5-Dehydro-D-gluconate + H+ + NADPH <=> D-Gluconate + NADP+ | cytosol | 1.1.1.69 | WP_019361996.1 or WP_019362802.1 | -
Gluconokinase | ATP + D-Gluconate => 6-Phospho-D-gluconate + ADP + H+ | cytosol | 2.7.1.12 | WP_019363096.1 | -
Arabinose-5-phosphate isomerase | D-Ribulose 5-phosphate <=> D-Arabinose 5-phosphate | cytosol | 5.3.1.13 | WP_010445269.1 or WP_080589903.1 | -
Alpha-amylase (periplasm) | 1,4-alpha-D-glucan => Maltohexaose | periplasm | - | - | -
N-acetylmuramate 6-phosphate hydrolase | N-acetylmuramate 6-phosphate + H2O => N-Acetyl-D-glucosamine 6-phosphate + D-Lactate | cytosol | 4.2.1.126 | - | -
Alcohol dehydrogenase (methanol) | Methanol + NAD+ <=> Formaldehyde + H+ + NADH | cytosol | 1.1.1.244 | WP_010445454.1 | -
Alcohol dehydrogenase (glycerol) | D-Glyceraldehyde + H+ + NADH <=> Glycerol + NAD+ | cytosol | 1.1.1.72 | BLU37_RS01000 or WP_019360588.1 | -
Glycerol kinase | ATP + Glycerol => ADP + Glycerol 3-phosphate + H+ | cytosol | 2.7.1.30 | WP_019363267.1 | -
Glycerol-3-phosphate dehydrogenase (NADP) | Glycerol 3-phosphate + NADP+ <=> Dihydroxyacetone phosphate + H+ + NADPH | cytosol | 1.1.1.94 | WP_081354402.1 | -
Glycerol-3-phosphatase | Glycerol 3-phosphate + H2O => Glycerol + Phosphate | cytosol | 3.1.3.21 | WP_010450961.1 | -
Aldehyde dehydrogenase (phenylacetaldehyde, NAD) | H2O + NAD+ + Phenylacetaldehyde <=> 2 H+ + NADH + Phenylacetic acid | cytosol | 1.2.1.5 | WP_010451028.1 | -
Aldehyde dehydrogenase (butanal, NAD) | Butanal + H2O + NAD+ => Butyrate (n-C4:0) + 2 H+ + NADH | cytosol | - | WP_019362349.1 or WP_019362891.1 | -
Acetyl-CoA:butyrate-CoA transferase | Acetyl-CoA + Butyrate (n-C4:0) => Acetate + Butanoyl-CoA | cytosol | 2.8.3.8 | - | -
L-fucose isomerase | D Arabinose <=> D-Ribulose | cytosol | 5.3.1.3 | WP_010451183.1 | -
L-arabinose isomerase | L-Arabinose <=> L-Ribulose | cytosol | 5.3.1.4 | - | -
L-ribulokinase (L-ribulose) | ATP + L-Ribulose => ADP + H+ + L-Ribulose 5-phosphate | cytosol | 2.7.1.16 | WP_029530081.1 | -
L-ribulose-phosphate 4-epimerase | L-Ribulose 5-phosphate <=> D-Xylulose 5-phosphate | cytosol | 5.1.3.4 | WP_010446389.1 or WP_010452994.1 | -
Arginine deiminase | L-Arginine + H2O => L-Citrulline + Ammonium | cytosol | 3.5.3.6 | WP_010451169.1 | -
3,5-cyclic-nucleotide phosphodiesterase | H2O + Cyclic diguanosine monophosphate => H+ + 5-Phosphoguanylyl(3->5)guanosine | cytosol | - | WP_010445402.1 or WP_019360131.1 or WP_019360305.1 or WP_019360498.1 or WP_019361560.1 or WP_026007325.1 or WP_029379463.1 or WP_081354422.1 | -
Cytidine hydrolase | Cytidine + H2O => Cytosine + D-Ribose | cytosol | 3.2.2.8 | WP_019363657.1 | -
Ribokinase | ATP + D-Ribose => ADP + H+ + Alpha-D-Ribose 5-phosphate | cytosol | 2.7.1.15 | WP_026007880.1 | -
D(-)-tartrate dehydratase | D-tartrate => H2O + Oxaloacetate | cytosol | 4.2.1.81 | WP_019361785.1 | -
Beta-fructofuranosidase | H2O + Sucrose 6-phosphate => D-Fructose + D-Glucose 6-phosphate | cytosol | 3.2.1.26 | - | -
Hexokinase (D-fructose:ATP) | ATP + D-Fructose => ADP + D-Fructose 6-phosphate + H+ | cytosol | 2.7.1.4 | WP_019360624.1 | -
Phosphoglucomutase | D-Glucose 1-phosphate <=> D-Glucose 6-phosphate | cytosol | 5.4.2.5 | WP_010450961.1 or WP_010451445.1 | -
Formyl-CoA Transferase | Formyl-CoA + Oxalate <=> Formate + Oxalyl-CoA | cytosol | 2.8.3.16 | WP_010444078.1 or WP_019361465.1 | -
Fructose-1-phosphate kinase | ATP + D-Fructose 1-phosphate => ADP + D-Fructose 1,6-bisphosphate + H+ | cytosol | 2.7.1.56 | WP_019363518.1 | -
Galactarate dehydratase | D-Galactarate => 5-Dehydro-4-deoxy-D-glucarate + H2O | cytosol | 4.2.1.42 | WP_019362272.1 | -
5-dehydro-4-deoxyglucarate aldolase | 5-Dehydro-4-deoxy-D-glucarate => 2-Hydroxy-3-oxopropanoate + Pyruvate | cytosol | 4.1.2.20 | WP_010452173.1 | -
Hydroxypyruvate isomerase | Hydroxypyruvate <=> 2-Hydroxy-3-oxopropanoate | cytosol | 5.3.1.22 | WP_019361032.1 or WP_081354633.1 | -
Tartronate semialdehyde reductase | 2-Hydroxy-3-oxopropanoate + H+ + NADH <=> (R)-Glycerate + NAD+ | cytosol | 1.1.1.60 | ltnD or WP_019361179.1 | -
Galactonate dehydratase | D-Galactonate => 2-Dehydro-3-deoxy-D-galactonate + H2O | cytosol | 4.2.1.6 | dgoD or WP_019361419.1 | -
2-dehydro-3-deoxygalactonokinase | 2-Dehydro-3-deoxy-D-galactonate + ATP => 2-Dehydro-3-deoxy-D-galactonate 6-phosphate + ADP + H+ | cytosol | 2.7.1.58 | WP_019361420.1 | -
Glucarate dehydratase | D-Glucarate => 5-Dehydro-4-deoxy-D-glucarate + H2O | cytosol | 4.2.1.40 | WP_081354610.1 | -
Glucuronate isomerase (D-glucuronate) | D-Glucuronate <=> D-Fructuronate | cytosol | 5.3.1.12 | - | -
Mannonate oxidoreductase | D-Mannonate + NAD+ <=> D-Fructuronate + H+ + NADH | cytosol | 1.1.1.57 | WP_029530061.1 | -
3-hydroxyadipyl-CoA dehydrogenase (NAD+) | (3S)-3-Hydroxyadipyl-CoA + NAD+ <=> H+ + NADH + 3-Oxoadipyl-CoA | cytosol | 1.1.1.35 | BLU37_RS09690 | -
Hydroxypyruvate reductase (NADH) | H+ + Hydroxypyruvate + NADH => (R)-Glycerate + NAD+ | cytosol | 1.1.1.81 | WP_010452535.1 or WP_019360783.1 or WP_019363709.1 | -
Hydroxypyruvate reductase (NADPH) | H+ + Hydroxypyruvate + NADPH => (R)-Glycerate + NADP+ | cytosol | 1.1.1.81 | WP_019363709.1 | -
Ketoinositol reductase | Myo-Inositol + NADP+ <=> H+ + NADPH + 2-Inosose | cytosol | - | WP_019363310.1 | -
B-galactosidase | H2O + Lactose => D-Galactose + D-Glucose | cytosol | 3.2.1.23 | WP_019362122.1 | -
Galactokinase | ATP + D-Galactose <=> ADP + Alpha-D-Galactose 1-phosphate + H+ | cytosol | 2.7.1.6 | - | -
B-galactosidase | H2O + Lactose => D-Galactose + D-Glucose | periplasm | 3.2.1.23 | WP_019362122.1 | -
Lactaldehyde dehydrogenase | H2O + L-Lactaldehyde + NAD+ => 2 H+ + L-Lactate + NADH | cytosol | 1.2.1.22 | BLU37_RS01000 or WP_019362349.1 or WP_019362891.1 | -
Lacaldehyde reductase (S-propane-1,2-diol forming) | H+ + L-Lactaldehyde + NADH <=> (S)-Propane-1,2-diol + NAD+ | cytosol | 1.1.1.77 | WP_019360588.1 | -
Malate decarboxylating oxidoreductase (decarboxylating) | D-Malate + NAD+ => CO2 + NADH + Pyruvate | cytosol | 1.1.1.83 | WP_026007906.1 | -
D-mannonate hydrolyase | D-Mannonate => 2-Dehydro-3-deoxy-D-gluconate + H2O | cytosol | 4.2.1.8 | - | -
2-dehydro-3-deoxygluconokinase | 2-Dehydro-3-deoxy-D-gluconate + ATP => 2-Dehydro-3-deoxy-D-gluconate 6-phosphate + ADP + H+ | cytosol | 2.7.1.45 | WP_019360628.1 | -
Phosphoglycolate phosphatase | 2-Phosphoglycolate + H2O => Glycolate + Phosphate | cytosol | 3.1.3.18 | BLU37_RS10355 or WP_019360866.1 or WP_026007486.1 | -
Glycolate oxidase | Glycolate + Ubiquinone-8 => Glyoxylate + Ubiquinol-8 | cytosol | - | (WP_010452972.1 and WP_019361027.1) or (WP_010452972.1 and WP_019361026.1 and WP_019361027.1) | -
Glycolate oxidase | Glycolate + Menaquinone 8 => Glyoxylate + Menaquinol 8 | cytosol | - | (WP_010452972.1 and WP_019361027.1) or (WP_010452972.1 and WP_019361026.1 and WP_019361027.1) | -
Glycolate oxidase | 2-Demethylmenaquinone 8 + Glycolate => 2-Demethylmenaquinol 8 + Glyoxylate | cytosol | - | (WP_010452972.1 and WP_019361027.1) or (WP_010452972.1 and WP_019361026.1 and WP_019361027.1) | -
Phosphomannomutase | D-Mannose 1-phosphate <=> D-Mannose 6-phosphate | cytosol | 5.4.2.8 | WP_019362656.1 | -
Phosphopentomutase 2 (deoxyribose) | 2-Deoxy-D-ribose 1-phosphate <=> 2-Deoxy-D-ribose 5-phosphate | cytosol | 5.4.2.7 | - | -
Deoxyribose-phosphate aldolase | 2-Deoxy-D-ribose 5-phosphate => Acetaldehyde + Glyceraldehyde 3-phosphate | cytosol | 4.1.2.4 | WP_010444129.1 | -
Taurine dioxygenase | 2-Oxoglutarate + O2 + Taurine => Aminoacetaldehyde + CO2 + H+ + Sulfite + Succinate | cytosol | 1.14.11.17 | WP_010447326.1 or WP_010447426.1 or WP_019361059.1 | -
Trehalose-6-phosphate hydrolase | H2O + Alpha,alpha'-Trehalose 6-phosphate => D-Glucose 6-phosphate + D-Glucose | cytosol | 3.2.1.93 | WP_026007432.1 or WP_029531271.1 | -
UDPglucose 4-epimerase | UDPglucose <=> UDPgalactose | cytosol | 5.1.3.2 | WP_010446624.1 or WP_019361268.1 or WP_019363766.1 or WP_080589853.1 or WP_081354675.1 | -
Uridine hydrolase | H2O + Uridine => D-Ribose + Uracil | cytosol | 3.2.2.3 | WP_019363657.1 | -
Amylomaltase (maltotriose) | Maltose + Maltotriose => D-Glucose + Maltotetraose | cytosol | 2.4.1.25 | WP_081354567.1 | -
Amylomaltase (maltotetraose) | Maltose + Maltotetraose => D-Glucose + Maltopentaose | cytosol | 2.4.1.25 | WP_081354567.1 | -
Amylomaltase (maltopentaose) | Maltose + Maltopentaose => D-Glucose + Maltohexaose | cytosol | 2.4.1.25 | WP_081354567.1 | -
Amylomaltase (maltohexaose) | Maltose + Maltohexaose => D-Glucose + Maltoheptaose | cytosol | 2.4.1.25 | WP_081354567.1 | -
Maltodextrin glucosidase (maltoheptaose) | H2O + Maltoheptaose => D-Glucose + Maltohexaose | cytosol | 3.2.1.20 | WP_026007432.1 | -
Maltodextrin glucosidase (maltohexaose) | H2O + Maltohexaose => D-Glucose + Maltopentaose | cytosol | 3.2.1.20 | WP_026007432.1 | -
Maltodextrin glucosidase (maltopentaose) | H2O + Maltopentaose => D-Glucose + Maltotetraose | cytosol | 3.2.1.74 | WP_026007432.1 | -
Maltodextrin glucosidase (maltotetraose) | H2O + Maltotetraose => D-Glucose + Maltotriose | cytosol | - | WP_026007432.1 | -
Maltodextrin glucosidase (maltotriose) | H2O + Maltotriose => D-Glucose + Maltose | cytosol | 3.2.1.20 | WP_026007432.1 | -
Maltose trehalose isomerase | Trehalose <=> Maltose | cytosol | 5.4.99.16 | WP_026007433.1 | -
Maltooligosyltrehalose synthase (maltotetraose) | Maltotetraose => Maltosyltrehalose | cytosol | - | WP_081354568.1 | -
Maltooligosyltrehalose trehalohydrolase (maltosyltrehalose) | H2O + Maltosyltrehalose => Maltose + Trehalose | cytosol | - | WP_019360782.1 | -
Maltooligosyltrehalose synthase (maltopentaose) | Maltopentaose => Maltotriosyltrehalose | cytosol | - | WP_081354568.1 | -
Maltooligosyltrehalose trehalohydrolase (maltotriosyltrehalose) | H2O + Maltotriosyltrehalose => Maltotriose + Trehalose | cytosol | - | WP_019360782.1 | -
Maltooligosyltrehalose synthase (maltohexaose) | Maltohexaose => Maltotetraosyltrehalose | cytosol | - | WP_081354568.1 | -
Maltooligosyltrehalose trehalohydrolase (maltotetraosyltrehalose) | H2O + Maltotetraosyltrehalose => Maltotetraose + Trehalose | cytosol | - | WP_019360782.1 | -
Maltooligosyltrehalose synthase (maltoheptaose) | Maltoheptaose => Maltopentaosyltrehalose | cytosol | - | WP_081354568.1 | -
Maltooligosyltrehalose trehalohydrolase (maltopentaosyltrehalose) | H2O + Maltopentaosyltrehalose => Maltopentaose + Trehalose | cytosol | - | WP_019360782.1 | -
Gamma-glutamyl-gamma aminobutyric acid dehydrogenase | Gamma-glutamyl-gamma-butyraldehyde + H2O + NADP+ <=> Gamma-glutamyl-gamma aminobutyric acid + 2 H+ + NADPH | cytosol | 1.2.1.- | - | -
Gamma-glutamyl-gamma-aminobutyric acid hydrolase | Gamma-glutamyl-gamma aminobutyric acid + H2O => 4-Aminobutanoate + L-Glutamate | cytosol | 3.5.1.94 | - | -
Gamma glutamyl putrescine synthase | ATP + L-Glutamate + Putrescine => ADP + Gamma-glutamyl-putrescine + H+ + Phosphate | cytosol | 6.3.1.11 | WP_081354306.1 | -
Gamma glutamyl putrescine oxidase | Gamma-glutamyl-putrescine + H2O + O2 => Gamma-glutamyl-gamma-butyraldehyde + Hydrogen peroxide + Ammonium | cytosol | - | BLU37_RS18225 | -